Organism: Thiothrix caldifontis. Proteins placed by automatic annotation (unreviewed entries).

Sub-pathway: AMP from IMP
Step 1 of 2: adenylosuccinate synthase (EC 6.3.4.4). Genes: purA (SAMN05660964_01341, A0A1H4A642)
  IMP + L-aspartate + GTP = N(6)-(1,2-dicarboxyethyl)-AMP + GDP + phosphate + 2 H(+) [RHEA:15753]
Step 2 of 2: adenylosuccinate lyase (EC 4.3.2.2). Genes: SAMN05660964_01991 (A0A1H4CL83)
  N(6)-(1,2-dicarboxyethyl)-AMP = fumarate + AMP [RHEA:16853]
  (2S)-2-[5-amino-1-(5-phospho-beta-D-ribosyl)imidazole-4-carboxamido]succinate = 5-amino-1-(5-phospho-beta-D-ribosyl)imidazole-4-carboxamide + fumarate [RHEA:23920]

Pathway: AMP biosynthesis via de novo pathway (purine metabolism) in Thiothrix caldifontis.
